Cobalamine/B12 biosynthesis in Herminiimonas arsenicoxydans

Genome GCA_000026125.1 (Betaproteobacteria); 10 of 24 orthologous groups present.

- CysG, Uroporphyrinogen-III C-methyltransferase (COG0007; EC 2.1.1.107): HEAR0437 (CAL60654.1, 266 aa), HEAR2397 (CAL62528.1, 243 aa)
- CobB, Cobyrinic acid a,c-diamide synthase (COG1797; EC 6.3.5.9;EC6.3.5.11): HEAR0965 (CAL61148.1, 438 aa)
- BtuR, ATP:corrinoid adenosyltransferase (COG2109; EC 2.5.1.17): HEAR0964 (CAL61147.1, 211 aa)
- PduO, Cob(II)alamin adenosyltransferase (COG2096; EC 2.5.1.17): HEAR0281 (CAL60508.1, 187 aa)
- CobQ, Cobyric acid synthase (COG1492; EC 6.3.5.10): HEAR0970 (CAL61153.1, 486 aa)
- CbiB, Cobalamin biosynthesis protein CobD/CbiB (COG1270; EC 6.3.1.10): HEAR0628 (CAL60827.1, 318 aa), HEAR0967 (CAL61150.1, 304 aa)
- CobU, Adenosyl cobinamide kinase/adenosyl cobinamide phosphate guanylyltransferase (COG2087; EC 2.7.7.62;EC 2.7.1.156): HEAR0966 (CAL61149.1, 182 aa)
- CobS, Cobalamin synthase CobS (adenosylcobinamide-GDP ribazoletransferase) (COG0368; EC 2.7.8.26): HEAR0955 (CAL61138.1, 270 aa)
- SirB, Sirohydrochlorin ferrochelatase (COG2138; EC 4.99.1.3): HEAR2398 (CAL62529.1, 125 aa)
- CobT, NaMN:DMB phosphoribosyltransferase (COG2038; EC 2.4.2.21): HEAR0954 (CAL61137.1, 357 aa)
Not found in this genome: CobF (COG2243), CobJ (COG1010), CobM (COG2875), CobK (COG2099), CobL (COG2241), CobL (COG2242), CobH (COG2082), CobN (COG1429), CobT2 (COG4547), CobY (COG2266), CbiK (COG4822), CbiG (COG2073), CbiD (COG1903), CbiZ (COG1865)
